Flagellar assembly - Streptomyces ferrugineus
KEGG pathway sfeu02040
Organism: Streptomyces ferrugineus (Prokaryotes > Bacteria > Actinomycetota > Streptomyces)
Genes are placed on KEGG's reference pathway by orthology. The organism may not use every step.
Only part of this genome's gene assignments is listed here.
Class: Cellular Processes > Cell motility

Genes
  whiG (IM697_35125): RNA polymerase sigma factor FliA [K02405]
